Anthocyanin biosynthesis (pelargonidin 3-O-glucoside, cyanidin 3-O-glucoside)

Organism: Cannabis sativa subsp. indica
Source: Plant Reactome R-CSK-1119440; GO: anthocyanin-containing compound biosynthetic process (GO:0009718)

Inferred computationally, by protein orthology, from the curated rice pathway; names of forms and residue numbers follow that pathway's proteins.

Part of: Secondary metabolism

Steps (the source gives no order):

1. leucopelargonidin+alpha-ketoglutarate+O2->pelargonidin+succinate+CO2+H2O
leucopelargonidin + 2OG + O2 -> pelargonidin + SUCCA + CO2 + H2O
Compartment: cytosol
Where:
  leucopelargonidin = cis-3,4-leucopelargonidin
  2OG = 2-oxoglutarate(2-)
  pelargonidin = pelargonidin chloride
  SUCCA = succinate(2-)

2. Leucocyanidin oxygenase
leucocyanidin + 2OG + O2 -> cyanidin + SUCCA + CO2 + H2O
Compartment: cytosol
Catalysed by: Homologues of leucoanthocyanidin dioxygenase (LOC_OS01G27490.1), 2-oxoglutarate-dependent dioxygenase activity (EC 1.14.11)
Where:
  cyanidin = cyanidin cation
  Homologues of leucoanthocyanidin dioxygenase (LOC_OS01G27490.1) = any of PK00832.1, PK01126.1

Genes (2): PK00832.1, PK01126.1